Folate biosynthesis in Phytohabitans flavus NBRC 107702

Genome GCF_011764545.1 (Actinomycetota); 6 of 9 orthologous groups present.

- FolE, GTP cyclohydrolase I (COG0302; EC 3.5.4.16): Pflav_RS31960 (WP_173040528.1, 205 aa)
  GTP + H2O = 7,8-dihydroneopterin 3'-triphosphate + formate + H(+)
- NIF3, GTP cyclohydrolase II (COG0327; EC 3.5.4.16): Pflav_RS25515 (WP_173042632.1, 267 aa)
  GTP + H2O = 7,8-dihydroneopterin 3'-triphosphate + formate + H(+)
- FolB, Dihydroneopterin aldolase (COG1539; EC 4.1.2.25): Pflav_RS31900 (WP_173040519.1, 120 aa)
  7,8-dihydroneopterin = 6-hydroxymethyl-7,8-dihydropterin + glycolaldehyde
- FolP, Dihydropteroate synthase (COG0294; EC 2.5.1.15): Pflav_RS30865 (WP_173040260.1, 288 aa), Pflav_RS31905 (WP_173040520.1, 290 aa)
  (7,8-dihydropterin-6-yl)methyl diphosphate + 4-aminobenzoate = 7,8-dihydropteroate + diphosphate
- FolC, Folylpolyglutamate synthase/Dihydrofolate synthase (COG0285; EC 6.3.2.12;EC 6.3.2.17): Pflav_RS27440 (WP_173039342.1, 445 aa)
  7,8-dihydropteroate + L-glutamate + ATP = 7,8-dihydrofolate + ADP + phosphate + H(+); (6S)-5,6,7,8-tetrahydrofolyl-(gamma-L-Glu)(n) + L-glutamate + ATP = (6S)-5,6,7,8-tetrahydrofolyl-(gamma-L-Glu)(n+1) + ADP + phosphate + H(+)
- FolA, Dihydrofolate reductase (COG0262; EC 1.5.1.3): Pflav_RS00540 (WP_232070880.1, 134 aa), Pflav_RS02075 (WP_173033302.1, 210 aa), Pflav_RS06985 (WP_173034630.1, 192 aa), Pflav_RS07175 (WP_173034686.1, 178 aa), Pflav_RS07655 (WP_173034850.1, 194 aa), Pflav_RS09580 (WP_173035480.1, 203 aa), Pflav_RS11665 (WP_197938349.1, 201 aa), Pflav_RS19860 (WP_173037485.1, 189 aa), Pflav_RS19900 (WP_173037493.1, 187 aa), Pflav_RS22450 (WP_173037956.1, 190 aa), Pflav_RS25980 (WP_173038946.1, 180 aa), Pflav_RS33030 (WP_173040686.1, 187 aa), Pflav_RS34635 (WP_173040934.1, 199 aa), Pflav_RS46045 (WP_232071761.1, 248 aa)
  (6S)-5,6,7,8-tetrahydrofolate + NADP(+) = 7,8-dihydrofolate + NADPH + H(+)
Not found in this genome: FolE2 (COG1469), PhoA (COG1785), FolK (COG0801)
